# Pyrimidine metabolism - Photorhabdus thracensis
KEGG pathway ptt00240
Organism: Photorhabdus thracensis (Prokaryotes > Bacteria > Enterobacteria > Photorhabdus)
The steps and any description are KEGG's general ones. This genome's genes are matched to them by orthology.
Class: Metabolism > Nucleotide metabolism

## De novo pyrimidine biosynthesis, glutamine (+ PRPP) => UMP (module M00051, complete in this genome)
Step 1: L-Glutamine => Carbamoyl phosphate. 2 ATP + L-Glutamine + HCO3- + H2O <=> 2 ADP + Orthophosphate + L-Glutamate + Carbamoyl phosphate (R00575, EC 6.3.5.5). Catalysed by carbamoyl-phosphate synthase large subunit: carB (VY86_04895); carbamoyl-phosphate synthase small subunit: VY86_04900.
Step 2: Carbamoyl phosphate => N-Carbamoyl-L-aspartate. Carbamoyl phosphate + L-Aspartate <=> Orthophosphate + N-Carbamoyl-L-aspartate (R01397, EC 2.1.3.2). Catalysed by aspartate carbamoyltransferase catalytic subunit: VY86_10565, VY86_20310; aspartate carbamoyltransferase regulatory subunit: VY86_10550.
Step 3: N-Carbamoyl-L-aspartate <=> (S)-Dihydroorotate. (S)-Dihydroorotate + H2O <=> N-Carbamoyl-L-aspartate (R01993, EC 3.5.2.3). Catalysed by dihydroorotase: VY86_21885.
Step 4: (S)-Dihydroorotate <=> Orotate. (S)-Dihydroorotate + Quinone <=> Orotate + Hydroquinone (R01868, EC 1.3.5.2). Catalysed by dihydroorotate dehydrogenase: VY86_22160. Alternatively: (S)-Dihydroorotate + NAD+ <=> Orotate + H+ + NADH (R01869, EC 1.3.1.14). Catalysed by dihydroorotate dehydrogenase (NAD+) catalytic subunit: VY86_12640.
Step 5: Orotate + 5-Phospho-alpha-D-ribose 1-diphosphate <=> Orotidine 5'-phosphate. Orotidine 5'-phosphate + Diphosphate <=> Orotate + 5-Phospho-alpha-D-ribose 1-diphosphate (R01870, EC 2.4.2.10). Catalysed by orotate phosphoribosyltransferase: pyrE (VY86_07870).
Step 6: Orotidine 5'-phosphate => UMP. Orotidine 5'-phosphate <=> UMP + CO2 (R00965, EC 4.1.1.23). Catalysed by orotidine-5'-phosphate decarboxylase: VY86_19160.

## Pyrimidine deoxyribonucleotide biosynthesis, UDP => dTTP (module M00938, complete in this genome)
Step 1: UDP => dUDP. dUDP + Thioredoxin disulfide + H2O <=> Thioredoxin + UDP (R02018, EC 1.17.4.1). Catalysed by ribonucleoside-diphosphate reductase alpha chain: VY86_16420; ribonucleoside-diphosphate reductase beta chain: VY86_01390, VY86_16415.
Step 2: dUDP <=> dUTP. ATP + dUDP <=> ADP + dUTP (R02331, EC 2.7.4.6). Catalysed by nucleoside-diphosphate kinase: VY86_00760.
Step 3: dUTP => dUMP. dUTP + H2O <=> dUMP + Diphosphate (R02100, EC 3.6.1.23). Catalysed by dUTP diphosphatase: VY86_07860.
Step 4: dUMP => dTMP. dUMP + 5,10-Methylenetetrahydrofolate <=> Dihydrofolate + dTMP (R02101, EC 2.1.1.45). Catalysed by thymidylate synthase: VY86_04785.
Step 5: dTMP => dTDP. ATP + dTMP <=> ADP + dTDP (R02094, EC 2.7.4.9). Catalysed by dTMP kinase: VY86_14860, VY86_17170.
Step 6: dTDP <=> dTTP. ATP + dTDP <=> ADP + dTTP (R02093, EC 2.7.4.6). Catalysed by nucleoside-diphosphate kinase: VY86_00760.

## Pyrimidine ribonucleotide biosynthesis, UMP => UDP/UTP,CDP/CTP (module M00052, complete in this genome)
Step 1: UMP <=> UDP. ATP + UMP <=> ADP + UDP (R00158, EC 2.7.4.22). Catalysed by uridylate kinase: VY86_04420.
Step 2: UDP <=> UTP. ATP + UDP <=> ADP + UTP (R00156, EC 2.7.4.6). Catalysed by nucleoside-diphosphate kinase: VY86_00760.
Step 3: UTP => CTP. ATP + UTP + Ammonia <=> ADP + Orthophosphate + CTP (R00571, EC 6.3.4.2). Catalysed by CTP synthase: pyrG (VY86_03875). Alternatively: ATP + UTP + L-Glutamine + H2O <=> ADP + Orthophosphate + CTP + L-Glutamate (R00573, EC 6.3.4.2). Catalysed by CTP synthase: pyrG.
Step 4: CTP <=> CDP. ATP + CDP <=> ADP + CTP (R00570, EC 2.7.4.6). Catalysed by nucleoside-diphosphate kinase: VY86_00760.

## Deoxyribonucleotide biosynthesis, ADP/GDP/CDP/UDP => dATP/dGTP/dCTP/dUTP (module M00053, complete in this genome)
Step 1: ADP => dADP. dADP + Thioredoxin disulfide + H2O <=> Thioredoxin + ADP (R02017, EC 1.17.4.1). Catalysed by ribonucleoside-diphosphate reductase alpha chain: VY86_16420; ribonucleoside-diphosphate reductase beta chain: VY86_01390, VY86_16415.
Step 2: dADP => dATP. ATP + dADP <=> ADP + dATP (R01137, EC 2.7.4.6). Catalysed by nucleoside-diphosphate kinase: VY86_00760.
Step 3: New starting compound: GDP => dGDP. dGDP + Thioredoxin disulfide + H2O <=> GDP + Thioredoxin (R02019, EC 1.17.4.1). Catalysed by ribonucleoside-diphosphate reductase alpha chain: VY86_16420; ribonucleoside-diphosphate reductase beta chain: VY86_01390, VY86_16415.
Step 4: dGDP => dGTP. ATP + dGDP <=> ADP + dGTP (R01857, EC 2.7.4.6). Catalysed by nucleoside-diphosphate kinase: VY86_00760.
Step 5: New starting compound: CDP => dCDP. dCDP + Thioredoxin disulfide + H2O <=> Thioredoxin + CDP (R02024, EC 1.17.4.1). Catalysed by ribonucleoside-diphosphate reductase alpha chain: VY86_16420; ribonucleoside-diphosphate reductase beta chain: VY86_01390, VY86_16415.
Step 6: dCDP <=> dCTP. ATP + dCDP <=> ADP + dCTP (R02326, EC 2.7.4.6). Catalysed by nucleoside-diphosphate kinase: VY86_00760.
Step 7: New starting compound: UDP => dUDP. Reaction R02018 (VY86_16420, VY86_01390, VY86_16415), as in step 1 of module M00938.
Step 8: dUDP <=> dUTP. Reaction R02331 (VY86_00760), as in step 2 of module M00938.

## Further reactions
- Uracil => (Z)-3-Ureidoacrylate peracid. Uracil + Reduced FMN + Oxygen <=> (Z)-3-Ureidoacrylate peracid + FMN (R09936, EC 1.14.99.46). Catalysed by pyrimidine oxygenase: VY86_03085.
- 3-Oxopropanoate => 3-Hydroxypropanoate. 3-Hydroxypropanoate + NADP+ <=> 3-Oxopropanoate + NADPH + H+ (R09289, EC 1.1.1.-). Catalysed by 3-hydroxy acid dehydrogenase / malonic semialdehyde reductase: VY86_19925.
- Uracil => UMP. UMP + Diphosphate <=> Uracil + 5-Phospho-alpha-D-ribose 1-diphosphate (R00966, EC 2.4.2.9). Catalysed by uracil phosphoribosyltransferase: upp (VY86_17485), VY86_20100.
- UMP => Uridine. UMP + H2O <=> Uridine + Orthophosphate (R00963, EC 3.1.3.5). Catalysed by 5'/3'-nucleotidase: surE (VY86_03550); 5'-nucleotidase / UDP-sugar diphosphatase: ushA (VY86_03025).
- Uridine => UMP. ATP + Uridine <=> ADP + UMP (R00964, EC 2.7.1.48). Catalysed by uridine kinase: VY86_15430.
- Uracil <=> Pseudouridine 5'-phosphate. Uracil + D-Ribose 5-phosphate <=> Pseudouridine 5'-phosphate + H2O (R01055, EC 4.2.1.70). Catalysed by pseudouridylate synthase: VY86_05505, VY86_20060.
- UMP => Uracil. UMP + H2O <=> Uracil + D-Ribose 5-phosphate (R12955, EC 3.2.2.10). Catalysed by pyrimidine/purine-5'-nucleotide nucleosidase: VY86_04535.
- Uridine => UMP. UTP + Uridine <=> UDP + UMP (R00967). Catalysed by uridine kinase: VY86_15430.
- Uridine => UMP. GTP + Uridine <=> GDP + UMP (R00968, EC 2.7.1.48). Catalysed by uridine kinase: VY86_15430.
- Uridine => UMP. ITP + Uridine <=> IDP + UMP (R00970). Catalysed by uridine kinase: VY86_15430.
- Uridine => Uracil. Uridine + H2O <=> Uracil + D-Ribose (R01080, EC 3.2.2.3). Catalysed by inosine/uridine nucleosidase: rihB (VY86_05035).
- Uridine <=> Uracil. Uridine + Orthophosphate <=> Uracil + alpha-D-Ribose 1-phosphate (R01876, EC 2.4.2.3). Catalysed by uridine phosphorylase: VY86_10900.
- Uridine => UMP. dGTP + Uridine <=> dGDP + UMP (R01880). Catalysed by uridine kinase: VY86_15430.
- Uridine => UMP. dTTP + Uridine <=> dTDP + UMP (R02097). Catalysed by uridine kinase: VY86_15430.
- Uridine => UMP. dCTP + Uridine <=> dCDP + UMP (R02327). Catalysed by uridine kinase: VY86_15430.
- Uridine => UMP. dUTP + Uridine <=> dUDP + UMP (R02332). Catalysed by uridine kinase: VY86_15430.
- dUMP => dUDP. ATP + dUMP <=> ADP + dUDP (R02098, EC 2.7.4.9). Catalysed by dTMP kinase: VY86_14860, VY86_17170.
- dUMP => Deoxyuridine. dUMP + H2O <=> Deoxyuridine + Orthophosphate (R02102, EC 3.1.3.5, 3.1.3.89). Catalysed by 5'/3'-nucleotidase: surE; 5'-deoxynucleotidase: VY86_16195; 5'-nucleotidase / UDP-sugar diphosphatase: ushA.
- Deoxyuridine => dUMP. ATP + Deoxyuridine <=> ADP + dUMP (R02099, EC 2.7.1.21). Catalysed by thymidine kinase: VY86_18950.
- Deoxyuridine <=> Uracil. Deoxyuridine + Orthophosphate <=> Uracil + 2-Deoxy-D-ribose 1-phosphate (R02484, EC 2.4.2.3, 2.4.2.4). Catalysed by uridine phosphorylase: VY86_10900; thymidine phosphorylase: VY86_05270.
- dTMP => Thymidine. dTMP + H2O <=> Thymidine + Orthophosphate (R01569, EC 3.1.3.5, 3.1.3.89). Catalysed by 5'/3'-nucleotidase: surE; 5'-deoxynucleotidase: VY86_16195; 5'-nucleotidase / UDP-sugar diphosphatase: ushA.
- Thymidine => dTMP. ATP + Thymidine <=> ADP + dTMP (R01567, EC 2.7.1.21). Catalysed by thymidine kinase: VY86_18950.
- dTMP => Thymine. dTMP + H2O <=> Thymine + 2-Deoxy-D-ribose 1-phosphate (R12956, EC 3.2.2.10). Catalysed by pyrimidine/purine-5'-nucleotide nucleosidase: VY86_04535.
- Thymidine <=> Thymine + 2-Deoxy-D-ribose 1-phosphate. Thymidine + Orthophosphate <=> Thymine + 2-Deoxy-D-ribose 1-phosphate (R01570, EC 2.4.2.4). Catalysed by thymidine phosphorylase: VY86_05270.
- dTTP => dTMP. dTTP + H2O <=> dTMP + Diphosphate (R11323, EC 3.6.1.9, 3.6.1.-). Catalysed by nucleoside triphosphate diphosphatase: mazG (VY86_03855); nucleoside triphosphate pyrophosphatase: VY86_13180.
- UTP => UMP. UTP + H2O <=> UMP + Diphosphate (R00662, EC 3.6.1.9, 3.6.1.-). Catalysed by nucleoside triphosphate diphosphatase: mazG; nucleoside triphosphate pyrophosphatase: VY86_13180.
- UTP => dUTP. UTP + Formate <=> dUTP + CO2 + H2O (R11635, EC 1.1.98.6). Catalysed by ribonucleoside-triphosphate reductase (formate): VY86_10540.
- CTP => CMP. CTP + H2O <=> CMP + Diphosphate (R00515, EC 3.6.1.9, 3.6.1.-). Catalysed by nucleoside triphosphate diphosphatase: mazG; nucleoside triphosphate pyrophosphatase: VY86_13180.
- CMP => Cytosine. CMP + H2O <=> Cytosine + D-Ribose 5-phosphate (R00510, EC 3.2.2.10). Catalysed by pyrimidine/purine-5'-nucleotide nucleosidase: VY86_04535.
- Cytidine => CMP. ATP + Cytidine <=> ADP + CMP (R00513, EC 2.7.1.48). Catalysed by uridine kinase: VY86_15430.
- CMP => Cytidine. CMP + H2O <=> Cytidine + Orthophosphate (R00511, EC 3.1.3.5). Catalysed by 5'/3'-nucleotidase: surE; 5'-nucleotidase / UDP-sugar diphosphatase: ushA.
- Cytidine => CMP. UTP + Cytidine <=> UDP + CMP (R00516). Catalysed by uridine kinase: VY86_15430.
- CMP <=> CDP. ATP + CMP <=> ADP + CDP (R00512, EC 2.7.4.25). Catalysed by CMP/dCMP kinase: VY86_15785.
- dCMP => Deoxycytidine. dCMP + H2O <=> Deoxycytidine + Orthophosphate (R01664, EC 3.1.3.5, 3.1.3.89). Catalysed by 5'/3'-nucleotidase: surE; 5'-deoxynucleotidase: VY86_16195; 5'-nucleotidase / UDP-sugar diphosphatase: ushA.
- dCMP <=> dCDP. ATP + dCMP <=> ADP + dCDP (R01665, EC 2.7.4.25). Catalysed by CMP/dCMP kinase: VY86_15785.
- 2'-Deoxy-5-hydroxymethylcytidine-5'-diphosphate => 2'-Deoxy-5-hydroxymethylcytidine-5'-triphosphate. 2'-Deoxy-5-hydroxymethylcytidine-5'-diphosphate + ATP <=> 2'-Deoxy-5-hydroxymethylcytidine-5'-triphosphate + ADP (R00139, EC 2.7.4.6). Catalysed by nucleoside-diphosphate kinase: VY86_00760.
- Deoxycytidine => Deoxyuridine. Deoxycytidine + H2O <=> Deoxyuridine + Ammonia (R02485, EC 3.5.4.5). Catalysed by cytidine deaminase: VY86_15405, VY86_21280.
- dCTP => dUTP. dCTP + H2O <=> dUTP + Ammonia (R02325, EC 3.5.4.13). Catalysed by dCTP deaminase: VY86_15435.
- Cytidine => CMP. GTP + Cytidine <=> GDP + CMP (R00517, EC 2.7.1.48). Catalysed by uridine kinase: VY86_15430.
- Cytidine => CMP. dATP + Cytidine <=> dADP + CMP (R01548). Catalysed by uridine kinase: VY86_15430.
- Cytidine => Uridine. Cytidine + H2O <=> Uridine + Ammonia (R01878, EC 3.5.4.5). Catalysed by cytidine deaminase: VY86_15405, VY86_21280.
- Cytidine => CMP. dGTP + Cytidine <=> dGDP + CMP (R02091). Catalysed by uridine kinase: VY86_15430.
- Cytidine => CMP. dCTP + Cytidine <=> dCDP + CMP (R02371). Catalysed by uridine kinase: VY86_15430.
- Cytidine => CMP. dUTP + Cytidine <=> dUDP + CMP (R02372). Catalysed by uridine kinase: VY86_15430.
- CTP => dCTP. CTP + Formate <=> dCTP + CO2 + H2O (R11636, EC 1.1.98.6). Catalysed by ribonucleoside-triphosphate reductase (formate): VY86_10540.
- Pseudouridine => Pseudouridine 5'-phosphate. ATP + Pseudouridine <=> ADP + Pseudouridine 5'-phosphate (R03315, EC 2.7.1.83). Catalysed by pseudouridine kinase: VY86_05500.
- 2',3'-Cyclic UMP => 3'-UMP. 2',3'-Cyclic UMP + H2O <=> 3'-UMP (R03538, EC 3.1.4.16). Catalysed by 2',3'-cyclic-nucleotide 2'-phosphodiesterase / 3'-nucleotidase: cpdB (VY86_12620).
- 3'-UMP => Uridine. 3'-UMP + H2O <=> Uridine + Orthophosphate (R01877, EC 3.1.3.6). Catalysed by 2',3'-cyclic-nucleotide 2'-phosphodiesterase / 3'-nucleotidase: cpdB; 5'/3'-nucleotidase: surE.
- 2',3'-Cyclic CMP => 3'-CMP. 2',3'-Cyclic CMP + H2O <=> 3'-CMP (R03929, EC 3.1.4.16). Catalysed by 2',3'-cyclic-nucleotide 2'-phosphodiesterase / 3'-nucleotidase: cpdB.
- 3'-CMP => Cytidine. 3'-CMP + H2O <=> Cytidine + Orthophosphate (R02370, EC 3.1.3.6). Catalysed by 2',3'-cyclic-nucleotide 2'-phosphodiesterase / 3'-nucleotidase: cpdB; 5'/3'-nucleotidase: surE.

## Compounds on the reference map, across all species
UDP; DNA; RNA; CMP; CTP; L-Glutamine; UTP; Urea; beta-Alanine; UMP; Uracil; CDP; 5-Phospho-alpha-D-ribose 1-diphosphate; Carbamoyl phosphate; Thymine; Thymidine; 3-Oxopropanoate; dCMP; Orotate; Uridine; (S)-Dihydroorotate; dTDP; dTMP; dUMP; Cytosine; Malonate; 5,6-Dihydrouracil; N-Carbamoyl-L-aspartate; dCTP; dTTP; dUTP; Cytidine; Deoxyuridine; 2-Deoxy-D-ribose 1-phosphate; dCDP; Barbiturate; Deoxycytidine; 3',5'-Cyclic CMP; 3-Hydroxypropanoate; Orotidine 5'-phosphate; Pseudouridine 5'-phosphate; (R)-3-Amino-2-methylpropanoate; dUDP; 3'-UMP; Carbamate; Pseudouridine; Methylmalonate; 2',3'-Cyclic CMP; 2',3'-Cyclic UMP; 5-Methylcytosine; 3-Ureidopropionate; 5-Hydroxymethyldeoxycytidylate; 5-Methylbarbiturate; 3'-CMP; P1,P4-Bis(5'-uridyl) tetraphosphate; 2'-Deoxy-5-hydroxymethylcytidine-5'-diphosphate; 2'-Deoxy-5-hydroxymethylcytidine-5'-triphosphate; 3-Oxo-3-ureidopropanoate; (Z)-3-Ureidoacrylate peracid; (Z)-3-Peroxyaminoacrylate; Aminoacrylate; Ureidoacrylate; 3-Oxo-3-ureidoisobutyrate; (R)-5,6-Dihydrothymine; (R)-3-Ureidoisobutyrate; 3',5'-Cyclic UMP

## Modules complete in this genome
- De novo pyrimidine biosynthesis, glutamine (+ PRPP) => UMP (M00051)
- Pyrimidine ribonucleotide biosynthesis, UMP => UDP/UTP,CDP/CTP (M00052)
- Deoxyribonucleotide biosynthesis, ADP/GDP/CDP/UDP => dATP/dGTP/dCTP/dUTP (M00053)
- Pyrimidine deoxyribonucleotide biosynthesis, UDP => dTTP (M00938)

## Related pathways
- Pentose phosphate pathway; Arginine biosynthesis; Alanine, aspartate and glutamate metabolism; Valine, leucine and isoleucine degradation; beta-Alanine metabolism
